Protein modification > phosphorylation > CAMK protein kinase superfamily > SNF1-related protein kinase (SnRK2)
Zoysia japonica ssp. nagirizaki, MapMan bin assignment (PLAZA 5.0)

Identifier: 18.4.5.2
Parent bin: Protein modification > phosphorylation > CAMK protein kinase superfamily

Genes assigned to this bin (6):
- Zjn_sc00004.1.g14260.1.sm.mkhc
- Zjn_sc00010.1.g00450.1.am.mkhc
- Zjn_sc00014.1.g05420.1.sm.mkhc
- Zjn_sc00017.1.g03570.1.sm.mkhc
- Zjn_sc00023.1.g07270.1.sm.mkhc
- Zjn_sc00058.1.g02570.1.sm.mkhc
